Pyrimidine metabolism - Cebidichthys violaceus (monkeyface prickleback)
KEGG pathway cve00240
Organism: Cebidichthys violaceus (monkeyface prickleback) (Eukaryotes > Animals > Fishes > other Teleostei)
Projected from a reference pathway through KEGG orthologs, so not all of it need apply to this organism.
Class: Metabolism > Nucleotide metabolism

[Pyrimidine deoxyribonucleotide biosynthesis, UDP => dTTP (module M00938, complete in this genome)]
1. UDP => dUDP. dUDP + Thioredoxin disulfide + H2O <=> Thioredoxin + UDP (R02018, EC 1.17.4.1). Catalysed by ribonucleoside-diphosphate reductase subunit M1: 137872992, 137876773; ribonucleoside-diphosphate reductase subunit M2: 137871340, 137871341, rrm2b (137886154).
2. dUDP <=> dUTP. ATP + dUDP <=> ADP + dUTP (R02331, EC 2.7.4.6). Catalysed by nucleoside-diphosphate kinase: nme6 (137882379), nme7 (137883721), 137884109, nme4 (137885549), nme3 (137885557); adenylate/nucleoside-diphosphate kinase: ak9 (137882325).
3. dUTP => dUMP. dUTP + H2O <=> dUMP + Diphosphate (R02100, EC 3.6.1.23). Catalysed by dUTP diphosphatase: dut (137888769).
4. dUMP => dTMP. dUMP + 5,10-Methylenetetrahydrofolate <=> Dihydrofolate + dTMP (R02101, EC 2.1.1.45). Catalysed by thymidylate synthase: tyms (137871898).
5. dTMP => dTDP. ATP + dTMP <=> ADP + dTDP (R02094, EC 2.7.4.9). Catalysed by dTMP kinase: dtymk (137870517).
6. dTDP <=> dTTP. ATP + dTDP <=> ADP + dTTP (R02093, EC 2.7.4.6). Catalysed by nucleoside-diphosphate kinase: nme6, nme7, 137884109, nme4, nme3; adenylate/nucleoside-diphosphate kinase: ak9.

[Pyrimidine ribonucleotide biosynthesis, UMP => UDP/UTP,CDP/CTP (module M00052, complete in this genome)]
1. UMP <=> UDP. ATP + UMP <=> ADP + UDP (R00158, EC 2.7.4.14). Catalysed by UMP-CMP kinase: cmpk1 (137892600); UMP-CMP kinase 2, mitochondrial: cmpk2 (137884568).
2. UDP <=> UTP. ATP + UDP <=> ADP + UTP (R00156, EC 2.7.4.6). Catalysed by nucleoside-diphosphate kinase: nme6, nme7, 137884109, nme4, nme3; adenylate/nucleoside-diphosphate kinase: ak9.
3. UTP => CTP. ATP + UTP + Ammonia <=> ADP + Orthophosphate + CTP (R00571, EC 6.3.4.2). Catalysed by CTP synthase: ctps1b (137890985). Alternatively: ATP + UTP + L-Glutamine + H2O <=> ADP + Orthophosphate + CTP + L-Glutamate (R00573, EC 6.3.4.2). Catalysed by CTP synthase: ctps1b.
4. CTP <=> CDP. ATP + CDP <=> ADP + CTP (R00570, EC 2.7.4.6). Catalysed by nucleoside-diphosphate kinase: nme6, nme7, 137884109, nme4, nme3; adenylate/nucleoside-diphosphate kinase: ak9.

[Deoxyribonucleotide biosynthesis, ADP/GDP/CDP/UDP => dATP/dGTP/dCTP/dUTP (module M00053, complete in this genome)]
1. ADP => dADP. dADP + Thioredoxin disulfide + H2O <=> Thioredoxin + ADP (R02017, EC 1.17.4.1). Catalysed by ribonucleoside-diphosphate reductase subunit M1: 137872992, 137876773; ribonucleoside-diphosphate reductase subunit M2: 137871340, 137871341, rrm2b.
2. dADP => dATP. ATP + dADP <=> ADP + dATP (R01137, EC 2.7.4.6). Catalysed by nucleoside-diphosphate kinase: nme6, nme7, 137884109, nme4, nme3; adenylate/nucleoside-diphosphate kinase: ak9.
3. New starting compound: GDP => dGDP. dGDP + Thioredoxin disulfide + H2O <=> GDP + Thioredoxin (R02019, EC 1.17.4.1). Catalysed by ribonucleoside-diphosphate reductase subunit M1: 137872992, 137876773; ribonucleoside-diphosphate reductase subunit M2: 137871340, 137871341, rrm2b.
4. dGDP => dGTP. ATP + dGDP <=> ADP + dGTP (R01857, EC 2.7.4.6). Catalysed by nucleoside-diphosphate kinase: nme6, nme7, 137884109, nme4, nme3; adenylate/nucleoside-diphosphate kinase: ak9.
5. New starting compound: CDP => dCDP. dCDP + Thioredoxin disulfide + H2O <=> Thioredoxin + CDP (R02024, EC 1.17.4.1). Catalysed by ribonucleoside-diphosphate reductase subunit M1: 137872992, 137876773; ribonucleoside-diphosphate reductase subunit M2: 137871340, 137871341, rrm2b.
6. dCDP <=> dCTP. ATP + dCDP <=> ADP + dCTP (R02326, EC 2.7.4.6). Catalysed by nucleoside-diphosphate kinase: nme6, nme7, 137884109, nme4, nme3; adenylate/nucleoside-diphosphate kinase: ak9.
7. New starting compound: UDP => dUDP. Reaction R02018 (137872992, 137876773, 137871340, 137871341, rrm2b), as in step 1 of module M00938.
8. dUDP <=> dUTP. Reaction R02331 (nme6, nme7, 137884109, nme4, nme3, ak9), as in step 2 of module M00938.

[De novo pyrimidine biosynthesis, glutamine (+ PRPP) => UMP (module M00051, partly present)]
1. L-Glutamine => Carbamoyl phosphate. 2 ATP + L-Glutamine + HCO3- + H2O <=> 2 ADP + Orthophosphate + L-Glutamate + Carbamoyl phosphate (R00575, EC 6.3.5.5). Catalysed by carbamoyl-phosphate synthase / aspartate carbamoyltransferase / dihydroorotase: cad (137870992).
2. Carbamoyl phosphate => N-Carbamoyl-L-aspartate. Carbamoyl phosphate + L-Aspartate <=> Orthophosphate + N-Carbamoyl-L-aspartate (R01397, EC 2.1.3.2). Catalysed by carbamoyl-phosphate synthase / aspartate carbamoyltransferase / dihydroorotase: cad.
3. N-Carbamoyl-L-aspartate <=> (S)-Dihydroorotate. (S)-Dihydroorotate + H2O <=> N-Carbamoyl-L-aspartate (R01993, EC 3.5.2.3). Catalysed by carbamoyl-phosphate synthase / aspartate carbamoyltransferase / dihydroorotase: cad.
4. (S)-Dihydroorotate <=> Orotate. (S)-Dihydroorotate + Quinone <=> Orotate + Hydroquinone (R01868, EC 1.3.5.2). Catalysed by dihydroorotate dehydrogenase: dhodh (137874213).
5. Orotate + 5-Phospho-alpha-D-ribose 1-diphosphate <=> Orotidine 5'-phosphate. Orotidine 5'-phosphate + Diphosphate <=> Orotate + 5-Phospho-alpha-D-ribose 1-diphosphate (R01870, EC 2.4.2.10). Catalysed by uridine monophosphate synthetase: umps (137866009).
6. Orotidine 5'-phosphate => UMP. Orotidine 5'-phosphate <=> UMP + CO2 (R00965, EC 4.1.1.23). Catalysed by uridine monophosphate synthetase: umps.

[Pyrimidine degradation, uracil => beta-alanine, thymine => 3-aminoisobutanoate (module M00046, partly present)]
1. Uracil <=> 5,6-Dihydrouracil. 5,6-Dihydrouracil + NADP+ <=> Uracil + NADPH + H+ (R00978, EC 1.3.1.2). Catalysed by dihydropyrimidine dehydrogenase (NADP+): dpydb (137866053).
2. 5,6-Dihydrouracil <=> 3-Ureidopropionate. Reaction R02269. No gene is listed for this step.
3. 3-Ureidopropionate => beta-Alanine. 3-Ureidopropionate + H2O <=> beta-Alanine + CO2 + Ammonia (R00905, EC 3.5.1.6). Catalysed by beta-ureidopropionase: upb1 (137879897).
4. New starting compound: Thymine <=> (R)-5,6-Dihydrothymine. (R)-5,6-Dihydrothymine + NADP+ <=> Thymine + NADPH + H+ (R01415, EC 1.3.1.2). Catalysed by dihydropyrimidine dehydrogenase (NADP+): dpydb.
5. (R)-5,6-Dihydrothymine <=> (R)-3-Ureidoisobutyrate. Reaction R03055. No gene is listed for this step.
6. (R)-3-Ureidoisobutyrate => (R)-3-Amino-2-methylpropanoate. (R)-3-Ureidoisobutyrate + H2O <=> (R)-3-Amino-2-methylpropanoate + CO2 + Ammonia (R04666, EC 3.5.1.6). Catalysed by beta-ureidopropionase: upb1.

[Further reactions]
  UMP => Uridine. UMP + H2O <=> Uridine + Orthophosphate (R00963, EC 3.1.3.5). Catalysed by 5'-nucleotidase: 137868058, nt5c2l1 (137868823), 137870885, 137880504, 137885440, 137886458, 137886520, nt5c1aa (137888008); 5'-nucleotidase: 137877543, 137884515.
  Uridine => UMP. ATP + Uridine <=> ADP + UMP (R00964, EC 2.7.1.48). Catalysed by uridine kinase: uck2b (137866029), uck1 (137869333), uck2a (137870549), si:ch211-243j20.2 (137871284), uckl1a (137889676).
  Uracil <=> Pseudouridine 5'-phosphate. Uracil + D-Ribose 5-phosphate <=> Pseudouridine 5'-phosphate + H2O (R01055, EC 4.2.1.70). Catalysed by pseudouridylate synthase / pseudouridine kinase: zgc:136858 (137881355).
  Uridine => UMP. UTP + Uridine <=> UDP + UMP (R00967). Catalysed by uridine kinase: uck2b, uck1, uck2a, si:ch211-243j20.2, uckl1a.
  Uridine => UMP. GTP + Uridine <=> GDP + UMP (R00968, EC 2.7.1.48). Catalysed by uridine kinase: uck2b, uck1, uck2a, si:ch211-243j20.2, uckl1a.
  Uridine => UMP. ITP + Uridine <=> IDP + UMP (R00970). Catalysed by uridine kinase: uck2b, uck1, uck2a, si:ch211-243j20.2, uckl1a.
  Uridine <=> Uracil. Uridine + Orthophosphate <=> Uracil + alpha-D-Ribose 1-phosphate (R01876, EC 2.4.2.3). Catalysed by uridine phosphorylase: upp2 (137867240), upp1 (137891553).
  Uridine => UMP. dGTP + Uridine <=> dGDP + UMP (R01880). Catalysed by uridine kinase: uck2b, uck1, uck2a, si:ch211-243j20.2, uckl1a.
  Uridine => UMP. dTTP + Uridine <=> dTDP + UMP (R02097). Catalysed by uridine kinase: uck2b, uck1, uck2a, si:ch211-243j20.2, uckl1a.
  Uridine => UMP. dCTP + Uridine <=> dCDP + UMP (R02327). Catalysed by uridine kinase: uck2b, uck1, uck2a, si:ch211-243j20.2, uckl1a.
  Uridine => UMP. dUTP + Uridine <=> dUDP + UMP (R02332). Catalysed by uridine kinase: uck2b, uck1, uck2a, si:ch211-243j20.2, uckl1a.
  UDP => UMP. UDP + H2O <=> UMP + Orthophosphate (R00155, EC 3.6.1.5, 3.6.1.6). Catalysed by apyrase: entpd3 (137891682), 137892016; ectonucleoside triphosphate diphosphohydrolase 5/6: entpd5a (137869538), entpd5b (137871245), entpd6 (137890293); soluble calcium-activated nucleotidase 1: cant1a (137878222), cant1b (137886603); ectonucleoside triphosphate diphosphohydrolase 4: entpd4 (137867300).
  dUMP => dUDP. ATP + dUMP <=> ADP + dUDP (R02098, EC 2.7.4.9). Catalysed by dTMP kinase: dtymk.
  dUMP => Deoxyuridine. dUMP + H2O <=> Deoxyuridine + Orthophosphate (R02102, EC 3.1.3.5, 3.1.3.89). Catalysed by 5'-nucleotidase: 137868058, nt5c2l1, 137870885, 137880504, 137885440, 137886458, 137886520, nt5c1aa; 5'-deoxynucleotidase: hddc2 (137871188); 5'-nucleotidase: 137877543, 137884515.
  Deoxyuridine => dUMP. ATP + Deoxyuridine <=> ADP + dUMP (R02099, EC 2.7.1.21). Catalysed by thymidine kinase: tk2 (137877534), tk1 (137886489).
  Deoxyuridine <=> Uracil. Deoxyuridine + Orthophosphate <=> Uracil + 2-Deoxy-D-ribose 1-phosphate (R02484, EC 2.4.2.3). Catalysed by uridine phosphorylase: upp2, upp1.
  dTMP => Thymidine. dTMP + H2O <=> Thymidine + Orthophosphate (R01569, EC 3.1.3.5, 3.1.3.89). Catalysed by 5'-nucleotidase: 137868058, nt5c2l1, 137870885, 137880504, 137885440, 137886458, 137886520, nt5c1aa; 5'-deoxynucleotidase: hddc2; 5'-nucleotidase: 137877543, 137884515.
  Thymidine => dTMP. ATP + Thymidine <=> ADP + dTMP (R01567, EC 2.7.1.21). Catalysed by thymidine kinase: tk2, tk1.
  dTDP => dTMP. dTDP + H2O <=> dTMP + Orthophosphate (R02092, EC 3.6.1.5). Catalysed by apyrase: entpd3, 137892016.
  dTTP => dTDP. dTTP + H2O <=> dTDP + Orthophosphate (R02095, EC 3.6.1.5). Catalysed by apyrase: entpd3, 137892016.
  dTTP => dTMP. dTTP + H2O <=> dTMP + Diphosphate (R11323, EC 3.6.1.9, 3.6.1.-). Catalysed by ectonucleotide pyrophosphatase/phosphodiesterase family member 1/3: 137872911, enpp1 (137892277); putative bifunctional nucleoside triphosphate pyrophosphatase / methyltransferase: asmtl (137878077).
  UTP => UDP. UTP + H2O <=> UDP + Orthophosphate (R00159, EC 3.6.1.5). Catalysed by apyrase: entpd3, 137892016.
  UTP => UMP. UTP + H2O <=> UMP + Diphosphate (R00662, EC 3.6.1.9, 3.6.1.-). Catalysed by ectonucleotide pyrophosphatase/phosphodiesterase family member 1/3: 137872911, enpp1; putative bifunctional nucleoside triphosphate pyrophosphatase / methyltransferase: asmtl.
  CTP => CMP. CTP + H2O <=> CMP + Diphosphate (R00515, EC 3.6.1.9, 3.6.1.-). Catalysed by ectonucleotide pyrophosphatase/phosphodiesterase family member 1/3: 137872911, enpp1; putative bifunctional nucleoside triphosphate pyrophosphatase / methyltransferase: asmtl.
  Cytidine => CMP. ATP + Cytidine <=> ADP + CMP (R00513, EC 2.7.1.48). Catalysed by uridine kinase: uck2b, uck1, uck2a, si:ch211-243j20.2, uckl1a.
  CMP => Cytidine. CMP + H2O <=> Cytidine + Orthophosphate (R00511, EC 3.1.3.5, 3.1.3.91). Catalysed by 5'-nucleotidase: 137868058, nt5c2l1, 137870885, 137880504, 137885440, 137886458, 137886520, nt5c1aa; 5'-nucleotidase: 137877543, 137884515; 7-methylguanosine nucleotidase: 137878615, 137886686, nt5c3a (137887105).
  Cytidine => CMP. UTP + Cytidine <=> UDP + CMP (R00516). Catalysed by uridine kinase: uck2b, uck1, uck2a, si:ch211-243j20.2, uckl1a.
  CMP <=> CDP. ATP + CMP <=> ADP + CDP (R00512, EC 2.7.4.14). Catalysed by UMP-CMP kinase: cmpk1; UMP-CMP kinase 2, mitochondrial: cmpk2.
  CDP => CMP. CDP + H2O <=> CMP + Orthophosphate (R00514, EC 3.6.1.5). Catalysed by apyrase: entpd3, 137892016.
  dCTP => dCMP. dCTP + H2O <=> dCMP + Diphosphate (R01668, EC 3.6.1.12). Catalysed by dCTP diphosphatase: dctpp1 (137885033).
  dCMP => dUMP. dCMP + H2O <=> dUMP + Ammonia (R01663, EC 3.5.4.12). Catalysed by dCMP deaminase: dctd (137884708).
  dCMP => Deoxycytidine. dCMP + H2O <=> Deoxycytidine + Orthophosphate (R01664, EC 3.1.3.5, 3.1.3.89). Catalysed by 5'-nucleotidase: 137868058, nt5c2l1, 137870885, 137880504, 137885440, 137886458, 137886520, nt5c1aa; 5'-deoxynucleotidase: hddc2; 5'-nucleotidase: 137877543, 137884515.
  Deoxycytidine => dCMP. ATP + Deoxycytidine <=> ADP + dCMP (R01666, EC 2.7.1.74). Catalysed by deoxycitidine/deoxyadenosine/deoxyguanosine kinase: dck (137868699).
  dCMP <=> dCDP. ATP + dCMP <=> ADP + dCDP (R01665, EC 2.7.4.14). Catalysed by UMP-CMP kinase: cmpk1; UMP-CMP kinase 2, mitochondrial: cmpk2.
  2'-Deoxy-5-hydroxymethylcytidine-5'-diphosphate => 2'-Deoxy-5-hydroxymethylcytidine-5'-triphosphate. 2'-Deoxy-5-hydroxymethylcytidine-5'-diphosphate + ATP <=> 2'-Deoxy-5-hydroxymethylcytidine-5'-triphosphate + ADP (R00139, EC 2.7.4.6). Catalysed by nucleoside-diphosphate kinase: nme6, nme7, 137884109, nme4, nme3.
  Deoxycytidine => Deoxyuridine. Deoxycytidine + H2O <=> Deoxyuridine + Ammonia (R02485, EC 3.5.4.5). Catalysed by cytidine deaminase: 137879400, zgc:103586 (137885899); cytidine deaminase: cdadc1 (137879186).
  Cytidine => CMP. GTP + Cytidine <=> GDP + CMP (R00517, EC 2.7.1.48). Catalysed by uridine kinase: uck2b, uck1, uck2a, si:ch211-243j20.2, uckl1a.
  Cytidine => CMP. dATP + Cytidine <=> dADP + CMP (R01548). Catalysed by uridine kinase: uck2b, uck1, uck2a, si:ch211-243j20.2, uckl1a.
  Cytidine => Uridine. Cytidine + H2O <=> Uridine + Ammonia (R01878, EC 3.5.4.5). Catalysed by cytidine deaminase: 137879400, zgc:103586; cytidine deaminase: cdadc1.
  Cytidine => CMP. dGTP + Cytidine <=> dGDP + CMP (R02091). Catalysed by uridine kinase: uck2b, uck1, uck2a, si:ch211-243j20.2, uckl1a.
  Cytidine => CMP. dCTP + Cytidine <=> dCDP + CMP (R02371). Catalysed by uridine kinase: uck2b, uck1, uck2a, si:ch211-243j20.2, uckl1a.
  Cytidine => CMP. dUTP + Cytidine <=> dUDP + CMP (R02372). Catalysed by uridine kinase: uck2b, uck1, uck2a, si:ch211-243j20.2, uckl1a.
  CTP => CDP. CTP + H2O <=> CDP + Orthophosphate (R00569, EC 3.6.1.5). Catalysed by apyrase: entpd3, 137892016.
  P1,P4-Bis(5'-uridyl) tetraphosphate => UTP. P1,P4-Bis(5'-uridyl) tetraphosphate + H2O <=> UTP + UMP (R00969, EC 3.6.1.17). Catalysed by bis(5'-nucleosidyl)-tetraphosphatase: nudt2 (137879350).
  Pseudouridine => Pseudouridine 5'-phosphate. ATP + Pseudouridine <=> ADP + Pseudouridine 5'-phosphate (R03315, EC 2.7.1.83). Catalysed by pseudouridylate synthase / pseudouridine kinase: zgc:136858.

[Modules complete in this genome]
  Pyrimidine ribonucleotide biosynthesis, UMP => UDP/UTP,CDP/CTP (M00052)
  Deoxyribonucleotide biosynthesis, ADP/GDP/CDP/UDP => dATP/dGTP/dCTP/dUTP (M00053)
  Pyrimidine deoxyribonucleotide biosynthesis, UDP => dTTP (M00938)
